One subsystem of EMBL GEMs Halobacillus hunanensis Marseille P3457, a genome-scale metabolic model of Halobacillus hunanensis Marseille P3457: 69 reactions and 1 gene.
The model file names no subsystems; reactions are grouped by the subsystem or pathway that their identifiers have in BiGG, VMH, KEGG or MetaCyc, so a group may be only a fragment of its pathway.

1. LalaDgluMdap (tripeptide) transport via diffusion (extracellular to periplasm)
   L-alanine-D-glutamate-meso-2,6-diaminoheptanedioate [extracellular space] ⇌ L-alanine-D-glutamate-meso-2,6-diaminoheptanedioate [periplasm]

2. LalaDgluMdapDala (pentapeptide) transport via diffusion (extracellular to periplasm)
   L-alanine-D-glutamate-meso-2,6-diaminoheptanedioate-D-alanine [extracellular space] ⇌ L-alanine-D-glutamate-meso-2,6-diaminoheptanedioate-D-alanine [periplasm]

3. 4-aminobutyrate transport via diffusion (extracellular to periplasm)
   4-Aminobutanoate [extracellular space] ⇌ 4-Aminobutanoate [periplasm]

4. Acetoacetate transport via diffusion (extracellular to periplasm)
   Acetoacetate [extracellular space] ⇌ Acetoacetate [periplasm]

5. Acetate transport via diffusion (extracellular to periplasm)
   Acetate [extracellular space] ⇌ Acetate [periplasm]
   Genes: WP_079525259.1

6. GlcNAc-anhMurNAc transport via diffusion (extracellular to periplasm)
   N-Acetyl-D-glucosamine(anhydrous)N-Acetylmuramic acid [extracellular space] ⇌ N-Acetyl-D-glucosamine(anhydrous)N-Acetylmuramic acid [periplasm]

7. Butanesulfonate transport via diffusion (extracellular to periplasm)
   Butanesulfonate [extracellular space] ⇌ Butanesulfonate [periplasm]
   Genes: WP_079525259.1

8. Butyrate transport via diffusion (extracellular to periplasm)
   Butyrate (n-C4:0) [extracellular space] ⇌ Butyrate (n-C4:0) [periplasm]
   Genes: WP_079525259.1

9. Calcium (Ca+2) transport via diffusion (extracellular to periplasm), EC 3.6.3.8
   Calcium [extracellular space] ⇌ Calcium [periplasm]
   Genes: WP_079525259.1

10. Cadmium (Cd+2) transport via diffusion (extracellular to periplasm)
   Cadmium [extracellular space] ⇌ Cadmium [periplasm]
   Genes: WP_079525259.1

11. Citrate transport via diffusion (extracellular to periplasm)
   Citrate [extracellular space] ⇌ Citrate [periplasm]

12. Chloride (Cl-1) transport via diffusion (extracellular to periplasm)
   Chloride [extracellular space] ⇌ Chloride [periplasm]
   Genes: WP_079525259.1

13. CO2 transport via diffusion (extracellular to periplasm)
   CO2 [extracellular space] ⇌ CO2 [periplasm]
   Genes: WP_079525259.1

14. Cobalt (Co+2) transport via diffusion (extracellular to periplasm)
   Co2+ [extracellular space] ⇌ Co2+ [periplasm]
   Genes: WP_079525259.1

15. L-carnitine transport via diffusion (extracellular to periplasm)
   L-Carnitine [extracellular space] ⇌ L-Carnitine [periplasm]

16. Copper (Cu+2) transport via diffusion (extracellular to periplasm)
   Cu2+ [extracellular space] ⇌ Cu2+ [periplasm]
   Genes: WP_079525259.1

17. Copper (Cu+1) transport via diffusion (extracellular to periplasm)
   Cu+ [extracellular space] ⇌ Cu+ [periplasm]
   Genes: WP_079525259.1

18. L-cysteine transport via diffusion (extracellular to periplasm)
   L-Cysteine [extracellular space] ⇌ L-Cysteine [periplasm]

19. D-Alanine transport via diffusion (extracellular to periplasm)
   D-Alanine [extracellular space] ⇌ D-Alanine [periplasm]

20. Decanoate transport via diffusion (extracellular to periplasm)
   Decanoate (n-C10:0) [extracellular space] ⇌ Decanoate (n-C10:0) [periplasm]

21. Ethanesulfonate transport via diffusion (extracellular to periplasm)
   Ethanesulfonate [extracellular space] ⇌ Ethanesulfonate [periplasm]
   Genes: WP_079525259.1

22. Ethanol transport via diffusion (extracellular to periplasm)
   Ethanol [extracellular space] ⇌ Ethanol [periplasm]
   Genes: WP_079525259.1

23. Iron (II) transport via diffusion (extracellular to periplasm)
   Fe2+ [extracellular space] ⇌ Fe2+ [periplasm]
   Genes: WP_079525259.1

24. Iron (III) transport via diffusion (extracellular to periplasm)
   Fe3+ [extracellular space] ⇌ Fe3+ [periplasm]
   Genes: WP_079525259.1

25. Formate transport via diffusion (extracellular to periplasm)
   Formate [extracellular space] ⇌ Formate [periplasm]
   Genes: WP_079525259.1

26. D-galactose transport via diffusion (extracellular to periplasm)
   D-Galactose [extracellular space] ⇌ D-Galactose [periplasm]

27. D-galacturonate transport via diffusion (extracellular to periplasm)
   D-Galacturonate [extracellular space] ⇌ D-Galacturonate [periplasm]
   Genes: WP_079525259.1

28. Gamma-butyrobetaine transport via diffusion (extracellular to periplasm)
   Gamma-butyrobetaine [extracellular space] ⇌ Gamma-butyrobetaine [periplasm]

29. D-glucuronat transport via diffusion (extracellular to periplasm)
   D-Glucuronate [extracellular space] ⇌ D-Glucuronate [periplasm]
   Genes: WP_079525259.1

30. Glycine betaine transport via diffusion (extracellular to periplasm)
   Glycine betaine [extracellular space] ⇌ Glycine betaine [periplasm]

31. Glycerol transport via diffusion (extracellular to periplasm)
   Glycerol [extracellular space] ⇌ Glycerol [periplasm]
   Genes: WP_079525259.1

32. H2O transport via diffusion (extracellular to periplasm)
   H2O [extracellular space] ⇌ H2O [periplasm]
   Genes: WP_079525259.1 (can also be spontaneous)

33. Hydrogen transport via diffusion (extracellular to periplasm)
   H2 [extracellular space] ⇌ H2 [periplasm]
   Genes: WP_079525259.1

34. Proton transport via diffusion (extracellular to periplasm)
   H+ [extracellular space] ⇌ H+ [periplasm]
   Genes: WP_079525259.1

35. Hypoxanthine transport via diffusion (extracellular to periplasm)
   Hypoxanthine [extracellular space] ⇌ Hypoxanthine [periplasm]
   Genes: WP_079525259.1

36. Citrate transport via diffusion extracellular to periplasm
   Isocitrate [extracellular space] ⇌ Isocitrate [periplasm]

37. L-isoleucine transport via diffusion (extracellular to periplasm)
   L-Isoleucine [extracellular space] ⇌ L-Isoleucine [periplasm]
   Genes: WP_079525259.1

38. Inositol transport via diffusion (extracellular to periplasm)
   Myo-Inositol [extracellular space] ⇌ Myo-Inositol [periplasm]

39. Isethionate transport via diffusion (extracellular to periplasm)
   Isethionic acid [extracellular space] ⇌ Isethionic acid [periplasm]
   Genes: WP_079525259.1

40. Potassium transport via diffusion (extracellular to periplasm)
   Potassium [extracellular space] ⇌ Potassium [periplasm]
   Genes: WP_079525259.1

41. L-alanyl-L-glutamate transport via diffusion (extracellular to periplasm)
   L-alanine-L-glutamate [extracellular space] ⇌ L-alanine-L-glutamate [periplasm]

42. L-leucine transport via diffusion (extracellular to periplasm)
   L-Leucine [extracellular space] ⇌ L-Leucine [periplasm]
   Genes: WP_079525259.1

43. Methanol transport via diffusion (extracellular to periplasm)
   Methanol [extracellular space] ⇌ Methanol [periplasm]
   Genes: WP_079525259.1

44. Magnesium (Mg+2) transport via diffusion (extracellular to periplasm)
   Magnesium [extracellular space] ⇌ Magnesium [periplasm]
   Genes: WP_079525259.1

45. Manganese (Mn+2) transport via diffusion (extracellular to periplasm)
   Mn2+ [extracellular space] ⇌ Mn2+ [periplasm]
   Genes: WP_079525259.1

46. Molybdate transport via diffusion (extracellular to periplasm)
   Molybdate [extracellular space] ⇌ Molybdate [periplasm]
   Genes: WP_079525259.1

47. Methanesulfonate transport via diffusion (extracellular to periplasm)
   Methanesulfonate [extracellular space] ⇌ Methanesulfonate [periplasm]
   Genes: WP_079525259.1

48. Sodium transport via diffusion (extracellular to periplasm)
   Sodium [extracellular space] ⇌ Sodium [periplasm]
   Genes: WP_079525259.1

49. Ammonia transport via diffusion (extracellular to periplasm)
   Ammonium [extracellular space] ⇌ Ammonium [periplasm]
   Genes: WP_079525259.1 (can also be spontaneous)

50. Nickel transport via diffusion (extracellular to periplasm)
   Nickel [extracellular space] ⇌ Nickel [periplasm]
   Genes: WP_079525259.1

51. Nitrite transport via diffusion (extracellular to periplasm)
   Nitrite [extracellular space] ⇌ Nitrite [periplasm]
   Genes: WP_079525259.1

52. Nitrate transport via diffusion (extracellular to periplasm)
   Nitrate [extracellular space] ⇌ Nitrate [periplasm]
   Genes: WP_079525259.1

53. Octanoate transport via diffusion (extracellular to periplasm)
   Octanoate (n-C8:0) [extracellular space] ⇌ Octanoate (n-C8:0) [periplasm]

54. Phosphate transport via diffusion (extracellular to periplasm)
   Phosphate [extracellular space] ⇌ Phosphate [periplasm]
   Genes: WP_079525259.1

55. Pantothenate transport via diffusion (extracellular to periplasm)
   (R)-Pantothenate [extracellular space] ⇌ (R)-Pantothenate [periplasm]

56. Propanal transport via diffusion (extracellular to periplasm)
   Propanal [extracellular space] ⇌ Propanal [periplasm]

57. Propionate transport via diffusion
   Propionate (n-C3:0) [extracellular space] ⇌ Propionate (n-C3:0) [periplasm]
   Genes: WP_079525259.1

58. Putrescine transport via diffusion (extracellular to periplasm)
   Putrescine [extracellular space] ⇌ Putrescine [periplasm]

59. Pyruvate transport via diffusion (extracellular to periplasm)
   Pyruvate [extracellular space] ⇌ Pyruvate [periplasm]
   Genes: WP_079525259.1

60. Ribose transport via diffusion (extracellular to periplasm)
   D-Ribose [extracellular space] ⇌ D-Ribose [periplasm]

61. Sulfate transport via diffusion (extracellular to periplasm)
   Sulfate [extracellular space] ⇌ Sulfate [periplasm]
   Genes: WP_079525259.1

62. Succinate transport via diffusion (extracellular to periplasm)
   Succinate [extracellular space] ⇌ Succinate [periplasm]

63. Sucrose transport transport via diffusion (extracellular to periplasm)
   Sucrose [extracellular space] ⇌ Sucrose [periplasm]

64. Sulfoaceate transport via diffusion (extracellular to periplasm)
   Sulfoacetate [extracellular space] ⇌ Sulfoacetate [periplasm]
   Genes: WP_079525259.1

65. Taurine transport via diffusion (extracellular to periplasm)
   Taurine [extracellular space] ⇌ Taurine [periplasm]
   Genes: WP_079525259.1

66. L-threonine transport via diffusion (extracellular to periplasm)
   L-Threonine [extracellular space] ⇌ L-Threonine [periplasm]

67. L-valine transport via diffusion (extracellular to periplasm)
   L-Valine [extracellular space] ⇌ L-Valine [periplasm]
   Genes: WP_079525259.1

68. D-xylose transport via diffusion (extracellular to periplasm)
   D-Xylose [extracellular space] ⇌ D-Xylose [periplasm]

69. Zinc (Zn+2) transport via diffusion (extracellular to periplasm)
   Zinc [extracellular space] ⇌ Zinc [periplasm]
   Genes: WP_079525259.1

Subsystem: Transport, Outer Membrane Porin